Heme O biosynthesis in Algoriphagus hitonicola

Class: Porphyrin-containing compound metabolism. Proteins placed by automatic annotation (unreviewed entries).

Sub-pathway: heme O from protoheme
Step 1 of 1: heme o synthase (EC 2.5.1.141). Genes: ctaB (SAMN04487988_11570, A0A1I2X0Q3)
  heme b + (2E,6E)-farnesyl diphosphate + H2O = Fe(II)-heme o + diphosphate [RHEA:28070]
